Pathway: Aminoacyl-tRNA biosynthesis - Flavivirga abyssicola
KEGG pathway fay00970
Organism: Flavivirga abyssicola (Prokaryotes > Bacteria > Bacteroidota > Flavivirga)
Derived from the reference map by orthology, which does not show that the pathway is active here.
Class: Genetic Information Processing > Translation

## Reactions
* L-Tyrosine => L-Tyrosyl-tRNA(Tyr). ATP + L-Tyrosine + tRNA(Tyr) <=> AMP + Diphosphate + L-Tyrosyl-tRNA(Tyr) (R02918, EC 6.1.1.1). Catalysed by tyrosyl-tRNA synthetase: tyrS (Q4Q34_05190).
* L-Alanine => L-Alanyl-tRNA. ATP + L-Alanine + tRNA(Ala) <=> AMP + Diphosphate + L-Alanyl-tRNA (R03038, EC 6.1.1.7). Catalysed by alanyl-tRNA synthetase: alaS (Q4Q34_03595).
* L-Arginine => L-Arginyl-tRNA(Arg). ATP + L-Arginine + tRNA(Arg) <=> AMP + Diphosphate + L-Arginyl-tRNA(Arg) (R03646, EC 6.1.1.19). Catalysed by arginyl-tRNA synthetase: argS (Q4Q34_11635).
* L-Asparagine => L-Asparaginyl-tRNA(Asn). ATP + L-Asparagine + tRNA(Asn) <=> AMP + Diphosphate + L-Asparaginyl-tRNA(Asn) (R03648, EC 6.1.1.22). Catalysed by asparaginyl-tRNA synthetase: asnS (Q4Q34_09420).
* L-Asparaginyl-tRNA(Asn) => L-Aspartyl-tRNA(Asn). L-Asparaginyl-tRNA(Asn) + L-Glutamate + Orthophosphate + ADP <=> L-Aspartyl-tRNA(Asn) + L-Glutamine + ATP + H2O (R04212, EC 6.3.5.6). Catalysed by aspartyl-tRNA(Asn)/glutamyl-tRNA(Gln) amidotransferase subunit A: Q4Q34_11745.
* L-Cysteine => L-Cysteinyl-tRNA(Cys). ATP + L-Cysteine + tRNA(Cys) <=> AMP + Diphosphate + L-Cysteinyl-tRNA(Cys) (R03650, EC 6.1.1.16). Catalysed by cysteinyl-tRNA synthetase: cysS (Q4Q34_13575).
* L-Glutamine => Glutaminyl-tRNA. ATP + L-Glutamine + tRNA(Gln) <=> AMP + Diphosphate + Glutaminyl-tRNA (R03652, EC 6.1.1.18). Catalysed by glutaminyl-tRNA synthetase: Q4Q34_07350.
* Glutaminyl-tRNA => L-Glutamyl-tRNA(Gln). Glutaminyl-tRNA + L-Glutamate + Orthophosphate + ADP <=> L-Glutamyl-tRNA(Gln) + L-Glutamine + ATP + H2O (R03905, EC 6.3.5.7). Catalysed by aspartyl-tRNA(Asn)/glutamyl-tRNA(Gln) amidotransferase subunit A: Q4Q34_11745.
* Glycine => Glycyl-tRNA(Gly). ATP + Glycine + tRNA(Gly) <=> AMP + Diphosphate + Glycyl-tRNA(Gly) (R03654, EC 6.1.1.14). Catalysed by glycyl-tRNA synthetase: Q4Q34_05250.
* L-Histidine => L-Histidyl-tRNA(His). ATP + L-Histidine + tRNA(His) <=> AMP + Diphosphate + L-Histidyl-tRNA(His) (R03655, EC 6.1.1.21). Catalysed by histidyl-tRNA synthetase: hisS (Q4Q34_00430).
* L-Isoleucine => L-Isoleucyl-tRNA(Ile). ATP + L-Isoleucine + tRNA(Ile) <=> AMP + Diphosphate + L-Isoleucyl-tRNA(Ile) (R03656, EC 6.1.1.5). Catalysed by isoleucyl-tRNA synthetase: ileS (Q4Q34_05965).
* L-Leucine => L-Leucyl-tRNA. ATP + L-Leucine + tRNA(Leu) <=> AMP + Diphosphate + L-Leucyl-tRNA (R03657, EC 6.1.1.4). Catalysed by leucyl-tRNA synthetase: leuS (Q4Q34_05330).
* L-Lysine => L-Lysyl-tRNA. ATP + L-Lysine + tRNA(Lys) <=> AMP + Diphosphate + L-Lysyl-tRNA (R03658, EC 6.1.1.6). Catalysed by lysyl-tRNA synthetase, class II: lysS (Q4Q34_03465).
* L-Methionine => L-Methionyl-tRNA. ATP + L-Methionine + tRNA(Met) <=> AMP + Diphosphate + L-Methionyl-tRNA (R03659, EC 6.1.1.10). Catalysed by methionyl-tRNA synthetase: metG (Q4Q34_06460).
* L-Methionyl-tRNA + 10-Formyltetrahydrofolate <=> Tetrahydrofolate + N-Formylmethionyl-tRNA (R03940, EC 2.1.2.9). Catalysed by methionyl-tRNA formyltransferase: fmt (Q4Q34_14360).
* L-Phenylalanine => L-Phenylalanyl-tRNA(Phe). ATP + L-Phenylalanine + tRNA(Phe) <=> AMP + Diphosphate + L-Phenylalanyl-tRNA(Phe) (R03660, EC 6.1.1.20). Catalysed by phenylalanyl-tRNA synthetase alpha chain: pheS (Q4Q34_08490); phenylalanyl-tRNA synthetase beta chain: pheT (Q4Q34_16320).
* L-Proline => L-Prolyl-tRNA(Pro). ATP + L-Proline + tRNA(Pro) <=> AMP + Diphosphate + L-Prolyl-tRNA(Pro) (R03661, EC 6.1.1.15). Catalysed by prolyl-tRNA synthetase: proS (Q4Q34_13600).
* L-Serine => L-Seryl-tRNA(Ser). ATP + L-Serine + tRNA(Ser) <=> AMP + Diphosphate + L-Seryl-tRNA(Ser) (R03662, EC 6.1.1.11). Catalysed by seryl-tRNA synthetase: serS (Q4Q34_08720).
* L-Threonine => L-Threonyl-tRNA(Thr). ATP + L-Threonine + tRNA(Thr) <=> AMP + Diphosphate + L-Threonyl-tRNA(Thr) (R03663, EC 6.1.1.3). Catalysed by threonyl-tRNA synthetase: thrS (Q4Q34_00130).
* L-Tryptophan => L-Tryptophanyl-tRNA(Trp). ATP + L-Tryptophan + tRNA(Trp) <=> AMP + Diphosphate + L-Tryptophanyl-tRNA(Trp) (R03664, EC 6.1.1.2). Catalysed by tryptophanyl-tRNA synthetase: trpS (Q4Q34_06765).
* L-Valine => L-Valyl-tRNA(Val). ATP + L-Valine + tRNA(Val) <=> AMP + Diphosphate + L-Valyl-tRNA(Val) (R03665, EC 6.1.1.9). Catalysed by valyl-tRNA synthetase: Q4Q34_02405.
* L-Aspartate => L-Aspartyl-tRNA(Asp). tRNA(Asp) + L-Aspartate + ATP <=> L-Aspartyl-tRNA(Asp) + Diphosphate + AMP (R05577, EC 6.1.1.12). Catalysed by aspartyl-tRNA synthetase: aspS (Q4Q34_09200), gatB_aspS (Q4Q34_11740).
* L-Glutamate => L-Glutamyl-tRNA(Glu). tRNA(Glu) + L-Glutamate + ATP <=> L-Glutamyl-tRNA(Glu) + Diphosphate + AMP (R05578, EC 6.1.1.17). Catalysed by glutamyl-tRNA synthetase: gltX (Q4Q34_07385).
* L-Serine => L-Seryl-tRNA(Sec). ATP + L-Serine + tRNA(Sec) <=> AMP + Diphosphate + L-Seryl-tRNA(Sec) (R08218, EC 6.1.1.11). Catalysed by seryl-tRNA synthetase: serS.

## Other genes on the map
* Q4Q34_00115: tRNA-Ala [K14218]
* Q4Q34_03375: tRNA-Ala [K14218]
* Q4Q34_07915: tRNA-Ala [K14218]
* Q4Q34_02990: tRNA-Arg [K14219]
* Q4Q34_13740: tRNA-Arg [K14219]
* Q4Q34_18345: tRNA-Arg [K14219]
* Q4Q34_06220: tRNA-Asn [K14220]
* Q4Q34_06225: tRNA-Asn [K14220]
* Q4Q34_04985: tRNA-Asp [K14221]
* Q4Q34_07335: tRNA-Cys [K14222]
* Q4Q34_09555: tRNA-Gln [K14223]
* Q4Q34_13605: tRNA-Glu [K14224]
* Q4Q34_02635: tRNA-Gly [K14225]
* Q4Q34_04640: tRNA-Gly [K14225]
* Q4Q34_12670: tRNA-Gly [K14225]
* Q4Q34_14550: tRNA-His [K14226]
* Q4Q34_00120: tRNA-Ile [K14227]
* Q4Q34_03380: tRNA-Ile [K14227]
* Q4Q34_00270: tRNA-Leu [K14228]
* Q4Q34_04635: tRNA-Leu [K14228]
* Q4Q34_08680: tRNA-Leu [K14228]
* Q4Q34_10625: tRNA-Leu [K14228]
* Q4Q34_00215: tRNA-Lys [K14229]
* Q4Q34_04015: tRNA-Met [K14230]
* Q4Q34_07675: tRNA-Ile [K14230]
* Q4Q34_14335: tRNA-Met [K14230]
* Q4Q34_03180: tRNA-Phe [K14231]
* Q4Q34_01950: tRNA-Pro [K14232]
* Q4Q34_02205: tRNA-Pro [K14232]
* Q4Q34_15170: tRNA-Pro [K14232]
* Q4Q34_09380: tRNA-Ser [K14233]
* Q4Q34_15155: tRNA-Ser [K14233]
* Q4Q34_15765: tRNA-Ser [K14233]
* Q4Q34_12660: tRNA-Thr [K14234]
* Q4Q34_12675: tRNA-Thr [K14234]
* Q4Q34_12780: tRNA-Thr [K14234]
* Q4Q34_12685: tRNA-Trp [K14235]
* Q4Q34_04945: tRNA-Tyr [K14236]
* Q4Q34_12665: tRNA-Tyr [K14236]
* Q4Q34_11085: tRNA-Val [K14237]
